Gut microbiome atlas model msp_0972: Pentose phosphate pathway
Organism: unclassified Prevotellaceae (metagenomic species pangenome msp_0972)
11 reactions.
The model file names no subsystems; reactions are grouped by the subsystem or pathway that their identifiers have in BiGG, VMH, KEGG or MetaCyc, so a group may be only a fragment of its pathway.

1. ATP:D-ribose 5-phosphotransferase, EC 2.7.1.15
   ATP + D-Ribose -> ADP + ribose-5-phosphate  (cytosol)

2. ATP:D-ribose-5-phosphate pyrophosphotransferase, EC 2.7.6.1
   ATP + ribose-5-phosphate -> AMP + PRPP  (cytosol)

3. D-Ribose-5-phosphate ketol-isomerase, EC 5.3.1.6
   ribose-5-phosphate <-> D-Ribulose5-phosphate  (cytosol)

4. D-Ribulose-5-phosphate 3-epimerase, EC 5.1.3.1
   D-Ribulose5-phosphate <-> D-Xylulose5-phosphate  (cytosol)

5. D-arabino-3-Hexulose 6-phosphate formaldehyde-lyase, EC 4.1.2.-
   Formaldehyde + D-Ribulose5-phosphate -> D-arabino-6-Phospho-hex-3-ulose  (cytosol)

6. D-Ribose 1,5-phosphomutase, EC 5.4.2.2, 5.4.2.7
   Ribose 1-phosphate <-> ribose-5-phosphate  (cytosol)

7. 2-Deoxy-D-ribose-5-phosphate acetaldehyde-lyase, EC 4.1.2.4
   deoxyribose-5-phosphate <-> Acetaldehyde + Glyceraldehyde3-phosphate  (cytosol)

8. Sedoheptulose-7-phosphate:D-glyceraldehyde-3-phosphate, EC 2.2.1.1
   Glyceraldehyde3-phosphate + Sedoheptulose7-phosphate -> ribose-5-phosphate + D-Xylulose5-phosphate  (cytosol)

9. 2-dehydro-3-deoxy-D-gluconate-6-phosphate, EC 4.1.2.14
   2-Keto-3-deoxy-6-phosphogluconate <-> Pyruvate + Glyceraldehyde3-phosphate  (cytosol)

10. Deoxyribokinase, EC 2.7.1.15
   ADP + deoxyribose-5-phosphate <-> ATP + Thyminose  (cytosol)

11. glycerate kinase, EC 2.7.1.31
   ATP + Glycerate -> ADP + 2-Phospho-D-glycerate  (cytosol)